# Protein biosynthesis > ribosome biogenesis > small ribosomal subunit (SSU) > SSU processome > pre-40S ribosomal subunit nuclear assembly > UtpA module

Organism: Cucumis sativus
Source: MapMan bin assignment (MapMan store resource 536)

Protein biosynthesis > ribosome biogenesis > small ribosomal subunit (SSU) > SSU processome > pre-40S ribosomal subunit nuclear assembly > UtpA module > assembly factor (UTP4/PCN) (1):
- csav3_4g035140

Protein biosynthesis > ribosome biogenesis > small ribosomal subunit (SSU) > SSU processome > pre-40S ribosomal subunit nuclear assembly > UtpA module > assembly factor (UTP10) (1):
csav3_4g004170

Protein biosynthesis > ribosome biogenesis > small ribosomal subunit (SSU) > SSU processome > pre-40S ribosomal subunit nuclear assembly > UtpA module > assembly factor (SWA1) (1):
csav3_7g028370

Identifier: 17.1.3.2.1.2
Parent bin: Protein biosynthesis > ribosome biogenesis > small ribosomal subunit (SSU) > SSU processome > pre-40S ribosomal subunit nuclear assembly
Child terms with annotated genes: Protein biosynthesis > ribosome biogenesis > small ribosomal subunit (SSU) > SSU processome > pre-40S ribosomal subunit nuclear assembly > UtpA module > assembly factor (UTP4/PCN) (1); Protein biosynthesis > ribosome biogenesis > small ribosomal subunit (SSU) > SSU processome > pre-40S ribosomal subunit nuclear assembly > UtpA module > assembly factor (UTP10) (1); Protein biosynthesis > ribosome biogenesis > small ribosomal subunit (SSU) > SSU processome > pre-40S ribosomal subunit nuclear assembly > UtpA module > assembly factor (SWA1) (1)
